A KEGG organism pathway
Organism: Pseudomonas promysalinigenes (Prokaryotes > Bacteria > other Gammaproteobacteria > Pseudomonas)
Projected from a reference pathway through KEGG orthologs, so not all of it need apply to this organism.
Only part of this genome's gene assignments is listed here.

Reactions
  Trinitrotoluene => 4-Hydroxylamino-2,6-dinitrotoluene. Trinitrotoluene + 2 NADPH + 2 H+ <=> 4-Hydroxylamino-2,6-dinitrotoluene + 2 NADP+ + H2O (R08014, EC 1.-.-.-). Catalysed by nitroreductase / dihydropteridine reductase: nfsB (HU725_009270).
  Trinitrotoluene => 4-Hydroxylamino-2,6-dinitrotoluene. Trinitrotoluene + 2 NADH + 2 H+ <=> 4-Hydroxylamino-2,6-dinitrotoluene + 2 NAD+ + H2O (R08017, EC 1.-.-.-). Catalysed by nitroreductase / dihydropteridine reductase: nfsB.
  Trinitrotoluene => 2-Hydroxylamino-4,6-dinitrotoluene. Trinitrotoluene + 2 NADH + 2 H+ <=> 2-Hydroxylamino-4,6-dinitrotoluene + 2 NAD+ + H2O (R08042, EC 1.-.-.-). Catalysed by nitroreductase / dihydropteridine reductase: nfsB.

This pathway is Nitrotoluene degradation - Pseudomonas promysalinigenes.
KEGG pathway pprg00633
Class: Metabolism > Xenobiotics biodegradation and metabolism
